A KEGG organism pathway
Organism: Hafnia alvei (Prokaryotes > Bacteria > Enterobacteria > Hafnia)
Genes are placed on KEGG's reference pathway by orthology. The organism may not use every step.
Only part of this genome's gene assignments is listed here.

Reactions
  5-Aminopentanoate <=> 5-Oxopentanoate. 5-Aminopentanoate + 2-Oxoglutarate <=> 5-Oxopentanoate + L-Glutamate (R02274, EC 2.6.1.48). Catalysed by 4-aminobutyrate aminotransferase / (S)-3-amino-2-methylpropionate transaminase / 5-aminovalerate transaminase: AT03_07555, AT03_18545.
  5-Oxopentanoate <=> Glutarate. 5-Oxopentanoate + NAD+ + H2O <=> Glutarate + NADH + H+ (R02401, EC 1.2.1.20). Catalysed by succinate-semialdehyde dehydrogenase / glutarate-semialdehyde dehydrogenase: AT03_06170, gabD (AT03_16935), gabD (AT03_18550), gabD (AT03_19060).
  Crotonoyl-CoA => (S)-3-Hydroxybutanoyl-CoA. (S)-3-Hydroxybutanoyl-CoA <=> Crotonoyl-CoA + H2O (R03026, EC 4.2.1.17). Catalysed by enoyl-CoA hydratase: AT03_06010; 3-hydroxyacyl-CoA dehydrogenase / enoyl-CoA hydratase / 3-hydroxybutyryl-CoA epimerase: fadJ (AT03_15065); 3-hydroxyacyl-CoA dehydrogenase / enoyl-CoA hydratase / 3-hydroxybutyryl-CoA epimerase / enoyl-CoA isomerase: fadB (AT03_02115).
  (S)-3-Hydroxybutanoyl-CoA <=> Acetoacetyl-CoA. (S)-3-Hydroxybutanoyl-CoA + NAD+ <=> Acetoacetyl-CoA + NADH + H+ (R01975, EC 1.1.1.35). Catalysed by 3-hydroxyacyl-CoA dehydrogenase / enoyl-CoA hydratase / 3-hydroxybutyryl-CoA epimerase: fadJ; 3-hydroxyacyl-CoA dehydrogenase / enoyl-CoA hydratase / 3-hydroxybutyryl-CoA epimerase / enoyl-CoA isomerase: fadB.
  L-Lysine <=> D-Lysine (R00460, EC 5.1.1.10). Catalysed by amino-acid racemase: AT03_07375.
  [Dihydrolipoyllysine-residue succinyltransferase] S-glutaryldihydrolipoyllysine => Glutaryl-CoA. Glutaryl-CoA + Enzyme N6-(dihydrolipoyl)lysine <=> CoA + [Dihydrolipoyllysine-residue succinyltransferase] S-glutaryldihydrolipoyllysine (R02571, EC 2.3.1.61). Catalysed by 2-oxoglutarate dehydrogenase E2 component (dihydrolipoamide succinyltransferase): AT03_06875.
  Enzyme N6-(dihydrolipoyl)lysine => Enzyme N6-(lipoyl)lysine. Enzyme N6-(dihydrolipoyl)lysine + NAD+ <=> Enzyme N6-(lipoyl)lysine + NADH + H+ (R07618, EC 1.8.1.4). Catalysed by dihydrolipoyl dehydrogenase: AT03_01505, AT03_18055.
  4-Trimethylammoniobutanal => 4-Trimethylammoniobutanoate. 4-Trimethylammoniobutanal + NAD+ + H2O <=> 4-Trimethylammoniobutanoate + NADH + H+ (R03283, EC 1.2.1.3). Catalysed by aldehyde dehydrogenase (NAD+): AT03_02870.

This pathway is Lysine degradation - Hafnia alvei.
KEGG pathway hav00310
Class: Metabolism > Amino acid metabolism

Modules complete in this genome
  Lysine degradation, bacteria, L-lysine => succinate (M00956)
